Organism: Populus trichocarpa
Source: MapMan bin assignment (PLAZA 5.0)

Genes assigned to this bin (95):
LOC7478870, LOC7475129, LOC7480191, LOC18107001, LOC18097368, LOC7456928, LOC7463058, LOC7486070, Potri.003G170200, LOC7463134, LOC7476778, LOC7473608, LOC7466086, LOC7482155, LOC7489787, LOC7478532, LOC7486551, LOC7478758, LOC18107011, LOC7482195, LOC7471849, LOC7468138, LOC7468658, LOC18107345, LOC18097114,
LOC7488925, LOC7479888, LOC112324606, LOC7494028, LOC7456243, LOC18104321, LOC18101228, LOC7472569, LOC127904072, Potri.006G201700, LOC7471072, LOC7475776, LOC18107344, LOC18107033, LOC18099232, LOC18107036, LOC7468563, Potri.003G170000, LOC7479245, LOC18098301, LOC7457743, Potri.008G020300, LOC7472567, LOC7470186, LOC7477165,
LOC112325803, LOC7486050, LOC18094432, LOC7467354, LOC7461842, LOC7484851, LOC18096106, Potri.015G125501, LOC7478759, LOC7498222, LOC7460556, LOC18100695, LOC7474401, LOC7478776, LOC7475773, LOC18095142, LOC7485041, LOC18099397, LOC7456234, LOC18097288, LOC112326676, LOC18104299, LOC7460978, LOC7473269, LOC7486069,
LOC7492930, LOC7466443, LOC18100889, LOC7461823, LOC7460555, LOC127905795, LOC7463059, LOC7456306, LOC7484716, Potri.016G068132, LOC7498179, LOC18097112, LOC7495137, LOC112324635, LOC7484348, LOC18097110, LOC7464883, LOC18098452, LOC18104407, LOC7459534

MapMan bin: RNA biosynthesis > transcriptional regulation > transcription factor (MADS/AGL)
Identifier: 15.5.14
Parent bin: RNA biosynthesis > transcriptional regulation
